# Cell cycle organisation > organellar DNA replication > genome stability maintenance > RecA-activity modulator (RecX)

Organism: Oryza sativa ssp. indica
Source: MapMan bin assignment (PLAZA 5.0)

Genes assigned to this bin (1):
- OsR498G0409456500.01

Identifier: 13.5.8.3
Parent bin: Cell cycle organisation > organellar DNA replication > genome stability maintenance
